# Valine, leucine and isoleucine degradation - Stenotrophomonas indicatrix
KEGG pathway sinc00280
Organism: Stenotrophomonas indicatrix (Prokaryotes > Bacteria > other Gammaproteobacteria > Stenotrophomonas)
Projected from a reference pathway through KEGG orthologs, so not all of it need apply to this organism.
Class: Metabolism > Amino acid metabolism

Leucine degradation, leucine => acetoacetate + acetyl-CoA (module M00036, complete in this genome):
Step 1: L-Leucine <=> 4-Methyl-2-oxopentanoate. L-Leucine + 2-Oxoglutarate <=> 4-Methyl-2-oxopentanoate + L-Glutamate (R01090, EC 2.6.1.42). Catalysed by branched-chain amino acid aminotransferase: ilvE (DAIF1_07680).
Step 2: 4-Methyl-2-oxopentanoate + Enzyme N6-(lipoyl)lysine => [Dihydrolipoyllysine-residue (2-methylpropanoyl)transferase] S-(3-methylbutanoyl)dihydrolipoyllysine. 4-Methyl-2-oxopentanoate + Thiamin diphosphate <=> 3-Methyl-1-hydroxybutyl-ThPP + CO2 (R07601, EC 1.2.4.4). Catalysed by 2-oxoisovalerate dehydrogenase E1 component subunit alpha: pdhA (DAIF1_38770); 2-oxoisovalerate dehydrogenase E1 component subunit beta: pdhB (DAIF1_38780); 2-oxoisovalerate dehydrogenase E1 component: dxs_1 (DAIF1_27400). Then: 3-Methyl-1-hydroxybutyl-ThPP + Enzyme N6-(lipoyl)lysine <=> [Dihydrolipoyllysine-residue (2-methylpropanoyl)transferase] S-(3-methylbutanoyl)dihydrolipoyllysine + Thiamin diphosphate (R07602, EC 1.2.4.4). Catalysed by 2-oxoisovalerate dehydrogenase E1 component subunit alpha: pdhA; 2-oxoisovalerate dehydrogenase E1 component subunit beta: pdhB; 2-oxoisovalerate dehydrogenase E1 component: dxs_1.
Step 3: [Dihydrolipoyllysine-residue (2-methylpropanoyl)transferase] S-(3-methylbutanoyl)dihydrolipoyllysine => 3-Methylbutanoyl-CoA + Enzyme N6-(dihydrolipoyl)lysine. 3-Methylbutanoyl-CoA + Enzyme N6-(dihydrolipoyl)lysine <=> CoA + [Dihydrolipoyllysine-residue (2-methylpropanoyl)transferase] S-(3-methylbutanoyl)dihydrolipoyllysine (R04097, EC 2.3.1.168). Catalysed by 2-oxoisovalerate dehydrogenase E2 component (dihydrolipoyl transacylase): pdhC (DAIF1_38800).
Step 4: Enzyme N6-(dihydrolipoyl)lysine => Enzyme N6-(lipoyl)lysine. Enzyme N6-(dihydrolipoyl)lysine + NAD+ <=> Enzyme N6-(lipoyl)lysine + NADH + H+ (R07618, EC 1.8.1.4). Catalysed by dihydrolipoyl dehydrogenase: lpd (DAIF1_27330), sthA (DAIF1_36440).
Step 5: From the product of step 3: 3-Methylbutanoyl-CoA => 3-Methylcrotonyl-CoA. 3-Methylbutanoyl-CoA + FAD <=> 3-Methylcrotonyl-CoA + FADH2 (R04095, EC 1.3.8.4). Catalysed by isovaleryl-CoA dehydrogenase: bcd_1 (DAIF1_02090).
Step 6: 3-Methylcrotonyl-CoA => 3-Methylglutaconyl-CoA. ATP + 3-Methylcrotonyl-CoA + HCO3- <=> ADP + Orthophosphate + 3-Methylglutaconyl-CoA (R04138, EC 6.4.1.4). Catalysed by 3-methylcrotonyl-CoA carboxylase alpha subunit: accA1 (DAIF1_02070); 3-methylcrotonyl-CoA carboxylase beta subunit: DAIF1_02080.
Step 7: 3-Methylglutaconyl-CoA <=> (S)-3-Hydroxy-3-methylglutaryl-CoA. (S)-3-Hydroxy-3-methylglutaryl-CoA <=> 3-Methylglutaconyl-CoA + H2O (R02085, EC 4.2.1.18). Catalysed by methylglutaconyl-CoA hydratase: DAIF1_19750.
Step 8: (S)-3-Hydroxy-3-methylglutaryl-CoA => Acetoacetate. (S)-3-Hydroxy-3-methylglutaryl-CoA <=> Acetyl-CoA + Acetoacetate (R01360, EC 4.1.3.4). Catalysed by hydroxymethylglutaryl-CoA lyase: liuE (DAIF1_19730).

Further reactions:
L-Leucine <=> 4-Methyl-2-oxopentanoate. L-Leucine + H2O + NAD+ <=> 4-Methyl-2-oxopentanoate + Ammonia + NADH + H+ (R01088, EC 1.4.1.9). Catalysed by leucine dehydrogenase: ldh (DAIF1_30740).
3-Methyl-2-oxobutanoic acid + Thiamin diphosphate => 2-Methyl-1-hydroxypropyl-ThPP. 3-Methyl-2-oxobutanoic acid + Thiamin diphosphate <=> 2-Methyl-1-hydroxypropyl-ThPP + CO2 (R07599, EC 1.2.4.4). Catalysed by 2-oxoisovalerate dehydrogenase E1 component subunit alpha: pdhA; 2-oxoisovalerate dehydrogenase E1 component subunit beta: pdhB; 2-oxoisovalerate dehydrogenase E1 component: dxs_1.
2-Methyl-1-hydroxypropyl-ThPP + Enzyme N6-(lipoyl)lysine <=> [Dihydrolipoyllysine-residue (2-methylpropanoyl)transferase] S-(2-methylpropanoyl)dihydrolipoyllysine + Thiamin diphosphate (R07600, EC 1.2.4.4). Catalysed by 2-oxoisovalerate dehydrogenase E1 component subunit alpha: pdhA; 2-oxoisovalerate dehydrogenase E1 component subunit beta: pdhB; 2-oxoisovalerate dehydrogenase E1 component: dxs_1.
(S)-3-Methyl-2-oxopentanoic acid + Thiamin diphosphate => 2-Methyl-1-hydroxybutyl-ThPP. (S)-3-Methyl-2-oxopentanoic acid + Thiamin diphosphate <=> 2-Methyl-1-hydroxybutyl-ThPP + CO2 (R07603, EC 1.2.4.4). Catalysed by 2-oxoisovalerate dehydrogenase E1 component subunit alpha: pdhA; 2-oxoisovalerate dehydrogenase E1 component subunit beta: pdhB; 2-oxoisovalerate dehydrogenase E1 component: dxs_1.
Enzyme N6-(lipoyl)lysine + 2-Methyl-1-hydroxybutyl-ThPP => [Dihydrolipoyllysine-residue (2-methylpropanoyl)transferase] S-(2-methylbutanoyl)dihydrolipoyllysine + Thiamin diphosphate. 2-Methyl-1-hydroxybutyl-ThPP + Enzyme N6-(lipoyl)lysine <=> [Dihydrolipoyllysine-residue (2-methylpropanoyl)transferase] S-(2-methylbutanoyl)dihydrolipoyllysine + Thiamin diphosphate (R07604, EC 1.2.4.4). Catalysed by 2-oxoisovalerate dehydrogenase E1 component subunit alpha: pdhA; 2-oxoisovalerate dehydrogenase E1 component subunit beta: pdhB; 2-oxoisovalerate dehydrogenase E1 component: dxs_1.
[Dihydrolipoyllysine-residue (2-methylpropanoyl)transferase] S-(2-methylbutanoyl)dihydrolipoyllysine => (S)-2-Methylbutanoyl-CoA + Enzyme N6-(dihydrolipoyl)lysine. (S)-2-Methylbutanoyl-CoA + Enzyme N6-(dihydrolipoyl)lysine <=> CoA + [Dihydrolipoyllysine-residue (2-methylpropanoyl)transferase] S-(2-methylbutanoyl)dihydrolipoyllysine (R03174, EC 2.3.1.168). Catalysed by 2-oxoisovalerate dehydrogenase E2 component (dihydrolipoyl transacylase): pdhC.
2-Methylbut-2-enoyl-CoA => (2S,3S)-3-Hydroxy-2-methylbutanoyl-CoA. (2S,3S)-3-Hydroxy-2-methylbutanoyl-CoA <=> 2-Methylbut-2-enoyl-CoA + H2O (R04204, EC 4.2.1.17). Catalysed by 3-hydroxyacyl-CoA dehydrogenase / enoyl-CoA hydratase / 3-hydroxybutyryl-CoA epimerase: fadJ (DAIF1_31050).
(2S,3S)-3-Hydroxy-2-methylbutanoyl-CoA <=> 2-Methylacetoacetyl-CoA. (2S,3S)-3-Hydroxy-2-methylbutanoyl-CoA + NAD+ <=> 2-Methylacetoacetyl-CoA + NADH + H+ (R04203, EC 1.1.1.35). Catalysed by 3-hydroxyacyl-CoA dehydrogenase / enoyl-CoA hydratase / 3-hydroxybutyryl-CoA epimerase: fadJ.
2-Methylacetoacetyl-CoA => Propanoyl-CoA + Acetyl-CoA. Propanoyl-CoA + Acetyl-CoA <=> CoA + 2-Methylacetoacetyl-CoA (R00927, EC 2.3.1.16). Catalysed by acetyl-CoA acyltransferase: fadA (DAIF1_18230).
Acetyl-CoA <=> Acetoacetyl-CoA. 2 Acetyl-CoA <=> CoA + Acetoacetyl-CoA (R00238, EC 2.3.1.16, 2.3.1.9). Catalysed by acetyl-CoA C-acetyltransferase: fadI (DAIF1_01330), thlA (DAIF1_30760); acetyl-CoA acyltransferase: fadA.
[Dihydrolipoyllysine-residue (2-methylpropanoyl)transferase] S-(2-methylpropanoyl)dihydrolipoyllysine => 2-Methylpropanoyl-CoA + Enzyme N6-(dihydrolipoyl)lysine. 2-Methylpropanoyl-CoA + Enzyme N6-(dihydrolipoyl)lysine <=> CoA + [Dihydrolipoyllysine-residue (2-methylpropanoyl)transferase] S-(2-methylpropanoyl)dihydrolipoyllysine (R02662, EC 2.3.1.168). Catalysed by 2-oxoisovalerate dehydrogenase E2 component (dihydrolipoyl transacylase): pdhC.
2-Methylprop-2-enoyl-CoA => (S)-3-Hydroxyisobutyryl-CoA. 2-Methylprop-2-enoyl-CoA + H2O <=> (S)-3-Hydroxyisobutyryl-CoA (R04224, EC 4.2.1.17). Catalysed by 3-hydroxyacyl-CoA dehydrogenase / enoyl-CoA hydratase / 3-hydroxybutyryl-CoA epimerase: fadJ.
(S)-3-Hydroxyisobutyrate <=> (S)-Methylmalonate semialdehyde. (S)-3-Hydroxyisobutyrate + NAD+ <=> (S)-Methylmalonate semialdehyde + NADH + H+ (R05066, EC 1.1.1.31). Catalysed by 3-hydroxyisobutyrate dehydrogenase: mmsB (DAIF1_02360).
3-Methylcrotonyl-CoA <=> 3-Hydroxyisovaleryl-CoA. 3-Hydroxyisovaleryl-CoA <=> 3-Methylcrotonyl-CoA + H2O (R04137, EC 4.2.1.17). Catalysed by 3-hydroxyacyl-CoA dehydrogenase / enoyl-CoA hydratase / 3-hydroxybutyryl-CoA epimerase: fadJ.
Acetoacetate <=> Acetoacetyl-CoA. Succinyl-CoA + Acetoacetate <=> Succinate + Acetoacetyl-CoA (R00410, EC 2.8.3.5). Catalysed by 3-oxoacid CoA-transferase subunit A: scoA (DAIF1_05800); 3-oxoacid CoA-transferase subunit B: scoB (DAIF1_05810).
L-Valine <=> 3-Methyl-2-oxobutanoic acid. L-Valine + 2-Oxoglutarate <=> 3-Methyl-2-oxobutanoic acid + L-Glutamate (R01214, EC 2.6.1.42). Catalysed by branched-chain amino acid aminotransferase: ilvE.
L-Valine <=> 3-Methyl-2-oxobutanoic acid. L-Valine + H2O + NAD+ <=> 3-Methyl-2-oxobutanoic acid + Ammonia + NADH + H+ (R01434, EC 1.4.1.9). Catalysed by leucine dehydrogenase: ldh.
2-Methyl-3-oxopropanoate => Propanoyl-CoA. 2-Methyl-3-oxopropanoate + CoA + NAD+ <=> Propanoyl-CoA + CO2 + NADH + H+ (R00922, EC 1.2.1.27). Catalysed by malonate-semialdehyde dehydrogenase (acetylating) / methylmalonate-semialdehyde dehydrogenase: mmsA (DAIF1_02320).
L-Isoleucine <=> (S)-3-Methyl-2-oxopentanoic acid. L-Isoleucine + 2-Oxoglutarate <=> (S)-3-Methyl-2-oxopentanoic acid + L-Glutamate (R02199, EC 2.6.1.42). Catalysed by branched-chain amino acid aminotransferase: ilvE.
L-3-Aminoisobutanoate <=> (S)-Methylmalonate semialdehyde. L-Alanine + (S)-Methylmalonate semialdehyde <=> Pyruvate + L-3-Aminoisobutanoate (R04187, EC 2.6.1.18). Catalysed by beta-alanine--pyruvate transaminase: bauA (DAIF1_14140).
L-3-Aminoisobutanoate <=> (S)-Methylmalonate semialdehyde. L-3-Aminoisobutanoate + 2-Oxoglutarate <=> (S)-Methylmalonate semialdehyde + L-Glutamate (R04188, EC 2.6.1.22). Catalysed by 4-aminobutyrate aminotransferase / (S)-3-amino-2-methylpropionate transaminase / 5-aminovalerate transaminase: rocD2 (DAIF1_12620).

Modules complete in this genome:
Leucine degradation, leucine => acetoacetate + acetyl-CoA (M00036)
